5-methoxycarbonylmethyl-2-thiouridine-tRNA biosynthesis in Anser brachyrhynchus

Class: tRNA modification. Proteins placed by automatic annotation (unreviewed entries).

Member: tRNA carboxymethyluridine synthase (EC 2.3.1.311). Genes: ELP3 (A0A8B9I1V2)
  uridine(34) in tRNA + acetyl-CoA + S-adenosyl-L-methionine + H2O = 5-(carboxymethyl)uridine(34) in tRNA + 5'-deoxyadenosine + L-methionine + CoA + 2 H(+) [RHEA:61020]
Other members. Genes: URM1 (A0A8B9B9G5), ELP2 (A0A8B9BGT4), ELP1 (A0A8B9BJI2), ELP6 (A0A8B9BJW5), ELP4 (A0A8B9CJC9), CTU2 (A0A8B9CV81)
